Tetrahydrofolate interconversion in Dehalogenimonas alkenigignens

Class: One-carbon metabolism. Proteins placed by automatic annotation (unreviewed entries).

Member: glycine hydroxymethyltransferase (EC 2.1.2.1). Genes: glyA (DEALK_18820, A0A0W0GKD8)
  (6R)-5,10-methylene-5,6,7,8-tetrahydrofolate + glycine + H2O = (6S)-5,6,7,8-tetrahydrofolate + L-serine [RHEA:15481]
Member: methylenetetrahydrofolate reductase (NADH) (EC 1.5.1.54); methylenetetrahydrofolate reductase [NAD(P)H] (EC 1.5.1.20). Genes: DEALK_04550 (A0A0W0GGD1)
  (6S)-5-methyl-5,6,7,8-tetrahydrofolate + NAD(+) = (6R)-5,10-methylene-5,6,7,8-tetrahydrofolate + NADH + H(+) [RHEA:19821]
Member: formate--tetrahydrofolate ligase (EC 6.3.4.3). Genes: fhs (DEALK_14620, A0A0W0GJC0)
  (6S)-5,6,7,8-tetrahydrofolate + formate + ATP = (6R)-10-formyltetrahydrofolate + ADP + phosphate [RHEA:20221]
Member: methylenetetrahydrofolate dehydrogenase (NADP(+)) (EC 1.5.1.5); methenyltetrahydrofolate cyclohydrolase (EC 3.5.4.9). Genes: folD (DEALK_14590, A0A0W0GJ79)
  (6R)-5,10-methylene-5,6,7,8-tetrahydrofolate + NADP(+) = (6R)-5,10-methenyltetrahydrofolate + NADPH [RHEA:22812]
  (6R)-5,10-methenyltetrahydrofolate + H2O = (6R)-10-formyltetrahydrofolate + H(+) [RHEA:23700]
